Organism: Pseudomonas vranovensis. Proteins placed by automatic annotation (unreviewed entries).

Member: molybdopterin synthase (EC 2.8.1.12). Genes: BHU25_15085 (A0A423DJB1)
  2 [molybdopterin-synthase sulfur-carrier protein]-C-terminal-Gly-aminoethanethioate + cyclic pyranopterin phosphate + H2O = molybdopterin + 2 [molybdopterin-synthase sulfur-carrier protein]-C-terminal Gly-Gly + 2 H(+) [RHEA:26333]
Member: molybdopterin molybdotransferase (EC 2.10.1.1). Genes: BHU25_13050 (A0A423DQW8), BHU25_08365 (A0A423DTQ2)
  adenylyl-molybdopterin + molybdate = Mo-molybdopterin + AMP + H(+) [RHEA:35047]
Member: GTP 3',8-cyclase (EC 4.1.99.22). Genes: moaA (BHU25_16515, A0A423DGM3), moaA (BHU25_12980, A0A423DQT7)
  GTP + AH2 + S-adenosyl-L-methionine = (8S)-3',8-cyclo-7,8-dihydroguanosine 5'-triphosphate + 5'-deoxyadenosine + L-methionine + A + H(+) [RHEA:49576]
Member: cyclic pyranopterin monophosphate synthase (EC 4.6.1.17). Genes: moaC (BHU25_15095, A0A423DJA9)
  (8S)-3',8-cyclo-7,8-dihydroguanosine 5'-triphosphate = cyclic pyranopterin phosphate + diphosphate [RHEA:49580]
Other members. Genes: BHU25_16575 (A0A423DH38), BHU25_15090 (A0A423DJB0), BHU25_13055 (A0A423DQX2), BHU25_08360 (A0A423DTP1)

Pathway: molybdopterin biosynthesis (cofactor biosynthesis) in Pseudomonas vranovensis.
